Organism: Oryza sativa ssp. japonica
Source: MapMan bin assignment (PLAZA 5.0)

AMP deaminase activities (3):
LOC4338495, LOC4344179, LOC4344386

IMP dehydrogenase (1):
LOC4334308

Synthetase (1):
- LOC4345281 (uncharacterized LOC4345281)

MapMan bin: Nucleotide metabolism > purines > GMP biosynthesis
Identifier: 6.1.2
Parent bin: Nucleotide metabolism > purines
Child terms with annotated genes: Nucleotide metabolism > purines > GMP biosynthesis > AMP deaminase activities (3); Nucleotide metabolism > purines > GMP biosynthesis > IMP dehydrogenase (IMPDH) (1); Nucleotide metabolism > purines > GMP biosynthesis > GMP synthetase (GMPS) (1)
